One subsystem of Hypericibacter-adhaerens (paromita98/RECONSTRUCTION-OF-GENOME-SCALE-METABOLIC-MODEL), a genome-scale metabolic model of Hypericibacter adhaerens: 6 reactions.

- H+ + O2 + NADPH + Naringenin → H2O + NADP + Eriodictyol in the cytosol. flavonoid,NADPH:oxygen oxidoreductase (3'-hydroxylating) (EC 1.14.14.82, 1.14.13.21), no gene assigned.
- H+ + O2 + NADPH + Aromadendrin → H2O + NADP + Taxifolin in the cytosol. flavonoid,NADPH:oxygen oxidoreductase (3'-hydroxylating) (EC 1.14.14.82, 1.14.13.21), no gene assigned.
- H+ + O2 + NADPH + Apigenin → H2O + NADP + Luteolin in the cytosol. flavonoid,NADPH:oxygen oxidoreductase (3'-hydroxylating) (EC 1.14.14.82, 1.14.13.21), no gene assigned.
- O2 + NADPH + Luteolin → H2O + NADP + Quercetin in the cytosol. flavonoid,NADPH:oxygen oxidoreductase (3'-hydroxylating) (EC 1.14.14.82, 1.14.13.21), no gene assigned.
- H+ + O2 + NADPH + Liquiritigenin → H2O + NADP + Butin in the cytosol. flavonoid,NADPH:oxygen oxidoreductase (3'-hydroxylating) (EC 1.14.14.82, 1.14.13.21), no gene assigned.
- H+ + O2 + NADPH + Garbanzol → H2O + NADP + Fustin in the cytosol. flavonoid,NADPH:oxygen oxidoreductase (3'-hydroxylating) (EC 1.14.14.82, 1.14.13.21), no gene assigned.

Subsystem: syringetin biosynthesis